# Ribosome - Clostridium gasigenes
KEGG pathway cgas03010
Organism: Clostridium gasigenes (Prokaryotes > Bacteria > Clostridia > Clostridium)
Projected from a reference pathway through KEGG orthologs, so not all of it need apply to this organism.
Class: Genetic Information Processing > Translation

## Genes
- J1C67_03820: 16S ribosomal RNA [K01977]
- J1C67_05110: 16S ribosomal RNA [K01977]
- J1C67_06070: 16S ribosomal RNA [K01977]
- J1C67_06825: 16S ribosomal RNA [K01977]
- J1C67_06845: 16S ribosomal RNA [K01977]
- J1C67_06890: 16S ribosomal RNA [K01977]
- J1C67_06910: 16S ribosomal RNA [K01977]
- J1C67_06965: 16S ribosomal RNA [K01977]
- J1C67_06995: 16S ribosomal RNA [K01977]
- J1C67_07050: 16S ribosomal RNA [K01977]
- J1C67_07065: 16S ribosomal RNA [K01977]
- J1C67_07160: 16S ribosomal RNA [K01977]
- J1C67_03810: 23S ribosomal RNA [K01980]
- J1C67_05095: 23S ribosomal RNA [K01980]
- J1C67_06065: 23S ribosomal RNA [K01980]
- J1C67_06830: 23S ribosomal RNA [K01980]
- J1C67_06850: 23S ribosomal RNA [K01980]
- J1C67_06895: 23S ribosomal RNA [K01980]
- J1C67_06915: 23S ribosomal RNA [K01980]
- J1C67_06970: 23S ribosomal RNA [K01980]
- J1C67_07000: 23S ribosomal RNA [K01980]
- J1C67_07055: 23S ribosomal RNA [K01980]
- J1C67_07070: 23S ribosomal RNA [K01980]
- J1C67_07165: 23S ribosomal RNA [K01980]
- rrf (J1C67_05090): 5S ribosomal RNA [K01985]
- rrf (J1C67_06060): 5S ribosomal RNA [K01985]
- rrf (J1C67_06835): 5S ribosomal RNA [K01985]
- rrf (J1C67_06855): 5S ribosomal RNA [K01985]
- rrf (J1C67_06900): 5S ribosomal RNA [K01985]
- rrf (J1C67_06920): 5S ribosomal RNA [K01985]
- rrf (J1C67_06975): 5S ribosomal RNA [K01985]
- rrf (J1C67_07005): 5S ribosomal RNA [K01985]
- rrf (J1C67_07030): 5S ribosomal RNA [K01985]
- rrf (J1C67_07060): 5S ribosomal RNA [K01985]
- rrf (J1C67_07075): 5S ribosomal RNA [K01985]
- rrf (J1C67_07170): 5S ribosomal RNA [K01985]
- rpsA (J1C67_03195): 30S ribosomal protein S1 [K02945]
- J1C67_15155: bifunctional 4-hydroxy-3-methylbut-2-enyl diphosphate reductase/30S ribosomal protein S1 [K02945]
- rpsB (J1C67_17175): 30S ribosomal protein S2 [K02967]
- rpsC (J1C67_04795): 30S ribosomal protein S3 [K02982]
- rpsD (J1C67_04685): 30S ribosomal protein S4 [K02986]
- rpsD (J1C67_09005): 30S ribosomal protein S4 [K02986]
- rpsE (J1C67_04740): 30S ribosomal protein S5 [K02988]
- J1C67_06195: 30S ribosomal protein S6 [K02990]
- rpsG (J1C67_04845): 30S ribosomal protein S7 [K02992]
- rpsH (J1C67_04755): 30S ribosomal protein S8 [K02994]
- rpsI (J1C67_04645): 30S ribosomal protein S9 [K02996]
- rpsJ (J1C67_04830): 30S ribosomal protein S10 [K02946]
- rpsK (J1C67_04690): 30S ribosomal protein S11 [K02948]
- J1C67_04850: 30S ribosomal protein S12 [K02950]
- rpsM (J1C67_04695): 30S ribosomal protein S13 [K02952]
- J1C67_04760: type Z 30S ribosomal protein S14 [K02954]
- rpsO (J1C67_17075): 30S ribosomal protein S15 [K02956]
- rpsP (J1C67_17235): 30S ribosomal protein S16 [K02959]
- rpsQ (J1C67_04780): 30S ribosomal protein S17 [K02961]
- J1C67_06205: 30S ribosomal protein S18 [K02963]
- rpsS (J1C67_04805): 30S ribosomal protein S19 [K02965]
- rpsT (J1C67_00645): 30S ribosomal protein S20 [K02968]
- J1C67_00560: 30S ribosomal protein S21 [K02970]
- J1C67_13535: 30S ribosomal protein S21 [K02970]
- rplA (J1C67_04880): 50S ribosomal protein L1 [K02863]
- rplB (J1C67_04810): 50S ribosomal protein L2 [K02886]
- rplC (J1C67_04825): 50S ribosomal protein L3 [K02906]
- rplD (J1C67_04820): 50S ribosomal protein L4 [K02926]
- rplE (J1C67_04765): 50S ribosomal protein L5 [K02931]
- rplF (J1C67_04750): 50S ribosomal protein L6 [K02933]
- J1C67_04855: ribosomal L7Ae/L30e/S12e/Gadd45 family protein [K07590]
- J1C67_06220: 50S ribosomal protein L9 [K02939]
- J1C67_04875: 50S ribosomal protein L10 [K02864]
- rplK (J1C67_04885): 50S ribosomal protein L11 [K02867]
- rplL (J1C67_04870): 50S ribosomal protein L7/L12 [K02935]
- rplM (J1C67_04650): 50S ribosomal protein L13 [K02871]
- rplN (J1C67_04775): 50S ribosomal protein L14 [K02874]
- rplO (J1C67_04730): 50S ribosomal protein L15 [K02876]
- rplP (J1C67_04790): 50S ribosomal protein L16 [K02878]
- rplQ (J1C67_04675): 50S ribosomal protein L17 [K02879]
- rplR (J1C67_04745): 50S ribosomal protein L18 [K02881]
- rplS (J1C67_17215): 50S ribosomal protein L19 [K02884]
- rplT (J1C67_13585): 50S ribosomal protein L20 [K02887]
- rplT (J1C67_14225): 50S ribosomal protein L20 [K02887]
- rplU (J1C67_03100): 50S ribosomal protein L21 [K02888]
- rplV (J1C67_04800): 50S ribosomal protein L22 [K02890]
- rplW (J1C67_04815): 50S ribosomal protein L23 [K02892]
- J1C67_04770: 50S ribosomal protein L24 [K02895]
- J1C67_07770: 50S ribosomal protein L25 [K02897]
- J1C67_14285: 50S ribosomal protein L25 [K02897]
- rpmA (J1C67_03090): 50S ribosomal protein L27 [K02899]
- J1C67_17340: 50S ribosomal protein L28 [K02902]
- rpmC (J1C67_04785): 50S ribosomal protein L29 [K02904]
- rpmD (J1C67_04735): 50S ribosomal protein L30 [K02907]
- rpmE (J1C67_03580): 50S ribosomal protein L31 [K02909]
- rpmF (J1C67_17280): 50S ribosomal protein L32 [K02911]
- rpmG (J1C67_04900): 50S ribosomal protein L33 [K02913]
- rpmH (J1C67_06110): 50S ribosomal protein L34 [K02914]
- rpmI (J1C67_13580): 50S ribosomal protein L35 [K02916]
- rpmI (J1C67_14220): 50S ribosomal protein L35 [K02916]
- rpmJ (J1C67_04700): 50S ribosomal protein L36 [K02919]
